Pyrimidine metabolism in unclassified Oscillibacter (metagenomic species pangenome msp_0988)
Subsystem of Gut microbiome atlas model msp_0988, a genome-scale metabolic model of unclassified Oscillibacter (metagenomic species pangenome msp_0988). It holds 40 reactions.
The model file names no subsystems; reactions are grouped by the subsystem or pathway that their identifiers have in BiGG, VMH, KEGG or MetaCyc, so a group may be only a fragment of its pathway.

reaction | equation | compartment | EC | gene rule | PMID
rxn00363: Cytidine-5'-monophosphate phosphohydrolase | H2O + CMP → Phosphate + H+ + Cytidine | cytosol | 3.1.3.5, 3.1.3.5 | - | -
rxn00365: ATP:cytidine 5'-phosphotransferase | ATP + Cytidine → ADP + CMP | cytosol | 2.7.1.48 | - | -
rxn00368: UTP:cytidine 5'-phosphotransferase | UTP + Cytidine → UDP + CMP | cytosol | 2.7.1.48 | - | -
rxn00369: GTP:cytidine 5'-phosphotransferase | GTP + Cytidine → GDP + CMP | cytosol | 2.7.1.48 | - | -
rxn00707: ITP:cytidine 5'-phosphotransferase | ITP + Cytidine → CMP + IDP | cytosol | 2.7.1.48 | - | -
rxn01510: dGTP:cytidine 5'-phosphotransferase | dGTP + Cytidine → CMP + dGDP | cytosol | 2.7.1.48 | - | -
rxn01706: dUTP:cytidine 5'-phosphotransferase | dUTP + Cytidine → CMP + dUDP | cytosol | 2.7.1.48 | - | -
rxn01517: ATP:dTMP phosphotransferase | ATP + dUMP ⇌ ADP + dUDP | cytosol | 2.7.4.4, 2.7.4.9 | - | -
rxn00364: ATP:CMP phosphotransferase | ATP + CMP ⇌ ADP + CDP | cytosol | 2.7.4.14 | - | -
rxn00410: UTP:ammonia ligase(ADP-forming) | ATP + NH3 + UTP ⇌ ADP + Phosphate + CTP + 2 H+ | cytosol | 6.3.4.2 | - | -
rxn00412: UTP:ammonia ligase(ADP-forming) | H2O + ATP + L-Glutamine + UTP → ADP + Phosphate + L-Glutamate + CTP + 2 H+ | cytosol | 6.3.4.2 | - | -
rxn00654: N-Carbamoyl-beta-alanine amidohydrolase | H2O + 2 H+ + 3-Ureidopropanoate → CO2 + NH3 + beta-Alanine | cytosol | 3.5.1.6 | - | -
rxn01018: Carbamoyl-phosphate:L-aspartate carbamoyltransferase | L-Aspartate + Carbamoylphosphate → Phosphate + 2 H+ + N-Carbamoyl-L-aspartate | cytosol | 2.1.3.2 | - | -
rxn01465: (S)-Dihydroorotate amidohydrolase | H2O + S-Dihydroorotate ⇌ H+ + N-Carbamoyl-L-aspartate | cytosol | 3.5.2.3 | - | -
rxn01362: Orotidine-5'-phosphate:pyrophosphate phosphoribosyltransferase | PRPP + Orotate → PPi + Orotidylic acid | cytosol | 2.4.2.10 | - | -
rxn00710: Orotidine-5'-phosphate carboxy-lyase | H+ + Orotidylic acid ⇌ CO2 + UMP | cytosol | 4.1.1.23 | - | -
rxn00119: ATP:nucleoside-phosphate phosphotransferase | ATP + UMP ⇌ ADP + UDP | cytosol | 2.7.4.4, 2.7.4.14, 2.7.4.22, 2.7.4.- | - | -
rxn00708: Uridine 5'-monophosphate phosphohydrolase | H2O + UMP → Phosphate + H+ + Uridine | cytosol | 3.1.3.5, 3.1.3.5 | - | -
rxn00709: ATP:uridine 5'-phosphotransferase | ATP + Uridine → ADP + UMP | cytosol | 2.7.1.48 | - | -
rxn00712: UTP:uridine 5'-phosphotransferase | UTP + Uridine → UDP + UMP | cytosol | 2.7.1.48 | - | -
rxn00713: GTP:uridine 5'-phosphotransferase | GTP + Uridine → GDP + UMP | cytosol | 2.7.1.48 | - | -
rxn00715: ITP:uridine 5'-phosphotransferase | ITP + Uridine → IDP + UMP | cytosol | 2.7.1.48 | - | -
rxn01366: Uridine:orthophosphate ribosyltransferase | Phosphate + H+ + Uridine ⇌ Uracil + Ribose 1-phosphate | cytosol | 2.4.2.2, 2.4.2.3 | - | -
rxn00711: UMP:pyrophosphate phosphoribosyltransferase | Uracil + PRPP → PPi + UMP | cytosol | 2.4.2.9 | - | -
rxn01799: deoxyuridine:orthophosphate 2-deoxy-D-ribosyltransferase | Phosphate + H+ + Deoxyuridine ⇌ Uracil + deoxyribose-1-phosphate | cytosol | 2.4.2.1, 2.4.2.4, 2.4.2.23, 2.4.2.2 | - | -
rxn01370: dGTP:uridine 5'-phosphotransferase | dGTP + Uridine → UMP + dGDP | cytosol | 2.7.1.48 | - | -
rxn01679: dUTP:uridine 5'-phosphotransferase | Uridine + dUTP → UMP + dUDP | cytosol | 2.7.1.48 | - | -
rxn01513: ATP:dTMP phosphotransferase | ATP + dTMP ⇌ ADP + dTDP | cytosol | 2.7.4.12, 2.7.4.9 | - | -
rxn02375: ATP:pseudouridine 5'-phosphotransferase | ATP + Pseudouridine → ADP + Pseudouridine 5'-phosphate | cytosol | 2.7.1.83 | - | -
rxn02522: 2',3'-Cyclic UMP 3'-nucleotidohydrolase | H2O + 2',3'-Cyclic UMP → 3'-UMP | cytosol | 3.1.4.16 | - | -
rxn01367: Uridine 3'-monophosphate phosphohydrolase | H2O + 3'-UMP → Phosphate + H+ + Uridine | cytosol | 3.1.3.6 | - | -
rxn02762: 2',3'-Cyclic CMP 3'-nucleotidohydrolase | H2O + 2',3'-Cyclic CMP → 3'-CMP | cytosol | 3.1.4.16 | - | -
rxn01704: Cytidine 3'-phosphate phosphohydrolase | H2O + 3'-CMP → Phosphate + H+ + Cytidine | cytosol | 3.1.3.6 | - | -
rxn03188: 3-Ureidoisobutyrate amidohydrolase | H2O + 2 H+ + 3-Ureidoisobutyrate → CO2 + NH3 + 3-Aminoisobutanoate | cytosol | 3.5.1.6 | - | -
rxn05236: Ribonucleotide reductase: UTP | UTP + trdrd → H2O + dUTP + trdox | cytosol | 1.17.4.2 | - | -
rxn01519: dUTP nucleotidohydrolase | H2O + dUTP → PPi + dUMP | cytosol | 3.6.1.19, 3.6.1.23 | - | -
rxn01521: 5'-nucleotidase (dUMP) | H2O + dUMP → Phosphate + H+ + Deoxyuridine | cytosol | 3.1.3.5, 3.1.3.5 | - | -
rxn01518: ATP:deoxyuridine 5'-phosphotransferase | ATP + Deoxyuridine → ADP + dUMP | cytosol | 2.7.1.21 | - | -
rxn05289: TRDR | NADP + trdrd → NADPH + H+ + trdox | cytosol | 1.6.4.5, 1.8.1.9 | - | -
rxn06075: 2'-Deoxyuridine 5'-diphosphate:oxidized-thioredoxin | UDP + trdrd → H2O + dUDP + trdox | cytosol | 1.17.4.1 | - | -